PpGpp biosynthesis in Peptostreptococcus russellii

Class: Purine metabolism. Proteins placed by automatic annotation (unreviewed entries).

Sub-pathway: ppGpp from GTP
Step 1 of 2: GTP diphosphokinase (EC 2.7.6.5). Genes: SAMN05216454_10715 (A0A1H8I417), UF10_02950 (A0A2P7Q0W3)
  GTP + ATP = guanosine 3'-diphosphate 5'-triphosphate + AMP [RHEA:22088]

Not placed at a step:
Other members. Genes: SAMN05216454_101241 (A0A1H8EUG8), SAMN05216454_103112 (A0A1H8G8U2), UF10_04215 (A0A2P7Q1J6), UF10_01120 (A0A2P7Q245)
